Protoporphyrin-IX biosynthesis in Chitinophaga rupis

Class: Porphyrin-containing compound metabolism. Proteins placed by automatic annotation (unreviewed entries).

Sub-pathway: 5-aminolevulinate from L-glutamyl-tRNA(Glu)
Step 1 of 2: glutamyl-tRNA reductase (EC 1.2.1.70). Genes: hemA (SAMN04488505_11334, A0A1H8JGG3)
  (S)-4-amino-5-oxopentanoate + tRNA(Glu) + NADP(+) = L-glutamyl-tRNA(Glu) + NADPH + H(+) [RHEA:12344]
Step 2 of 2: glutamate-1-semialdehyde 2,1-aminomutase (EC 5.4.3.8). Genes: hemL (SAMN04488505_11340, A0A1H8JIK3)
  (S)-4-amino-5-oxopentanoate = 5-aminolevulinate [RHEA:14265]

Sub-pathway: coproporphyrinogen-III from 5-aminolevulinate
Step 1 of 4: porphobilinogen synthase (EC 4.2.1.24). Genes: SAMN04488505_11339 (A0A1H8JIG3)
  2 5-aminolevulinate = porphobilinogen + 2 H2O + H(+) [RHEA:24064]
Step 4 of 4: uroporphyrinogen decarboxylase (EC 4.1.1.37). Genes: hemE (SAMN04488505_11337, A0A1H8JGQ7)
  uroporphyrinogen III + 4 H(+) = coproporphyrinogen III + 4 CO2 [RHEA:19865]

Sub-pathway: protoporphyrinogen-IX from coproporphyrinogen-III (AdoMet route)
Step 1 of 1: coproporphyrinogen dehydrogenase (EC 1.3.98.3). Genes: SAMN04488505_10248 (A0A1H7PCB6)
  coproporphyrinogen III + 2 S-adenosyl-L-methionine = protoporphyrinogen IX + 2 5'-deoxyadenosine + 2 L-methionine + 2 CO2 [RHEA:15425]
